Amino acids and related molecules in Carnobacterium pleistocenium FTR1
Subsystem of EMBL GEMs Carnobacterium pleistocenium FTR1, a genome-scale metabolic model of Carnobacterium pleistocenium FTR1. It holds 12 reactions and 8 genes.
The model file names no subsystems; reactions are grouped by the subsystem or pathway that their identifiers have in BiGG, VMH, KEGG or MetaCyc, so a group may be only a fragment of its pathway.

1. Acetylornithine deacetylase (ACODA_1), EC 3.5.1.14, 3.5.1.16
   N2-Acetyl-L-ornithine + H2O => Acetate + L Ornithine  (cytosol)

2. N6 acetyl LL 2 6 diaminoheptanedioate amidohydrolase (ADPDA)
   H2O + N6 Acetyl LL 2 6 diaminopimelate <=> LL-2,6-Diaminoheptanedioate + Acetate  (cytosol)
   Genes: WP_035053974.1

3. Ornithine carbamoyltransferase (OCBT_1), EC 2.1.3.3
   Carbamoyl phosphate + L Ornithine <=> L-Citrulline + H+ + Phosphate  (cytosol)
   Genes: WP_035054383.1

4. Ornithine transacetylase (ORNTAC_1), EC 2.3.1.35
   N2-Acetyl-L-ornithine + L-Glutamate <=> N-Acetyl-L-glutamate + L Ornithine  (cytosol)
   Genes: WP_035054390.1

5. Tetrahydrodipicolinate acetyltransferase (APATi), EC 2.3.1.-, 2.3.1.89
   Acetyl-CoA + H2O + 2,3,4,5-Tetrahydrodipicolinate => CoA + N Acetyl L 2 amino 6 oxopimelate  (cytosol)
   Genes: WP_035053977.1

6. Acetyl L L diaminopimelate aminotransferase (APTA1i)
   L-Glutamate + N Acetyl L 2 amino 6 oxopimelate => 2-Oxoglutarate + N6 Acetyl LL 2 6 diaminopimelate  (cytosol)
   Genes: WP_035053672.1

7. O succinylhomoserine lyase  methanethiol (SHSL3), EC 4.2.99.9
   O-Succinyl-L-homoserine + Methanethiol => H+ + L-Methionine + Succinate  (cytosol)

8. L methionine R oxide  H2O2 (METSR_R2)
   Hydrogen peroxide + L-Methionine => H2O + L methionine R oxide  (cytosol)
   Genes: WP_035053863.1

9. L methionine R oxide reductase  trdrd (METSR_R1)
   Reduced thioredoxin + L methionine R oxide => H2O + L-Methionine + Oxidized thioredoxin  (cytosol)
   Genes: WP_035053863.1

10. L methionine S oxide reductase  H2O2 (METSR_S2)
   Hydrogen peroxide + L-Methionine => H2O + L Methionine S oxide  (cytosol)
   Genes: WP_035054923.1

11. L methionine S oxide reductase  trdrd (METSR_S1), EC 1.8.4.13, 1.8.4.14
   Reduced thioredoxin + L Methionine S oxide => H2O + L-Methionine + Oxidized thioredoxin  (cytosol)
   Genes: WP_035054923.1

12. Tryptophanase  L cysteine (TRPAS1), EC 4.4.1.1, 4.4.1.28, 4.4.1.8
   L-Cysteine + H2O => H+ + Hydrogen sulfide + Ammonium + Pyruvate  (cytosol)
   Genes: WP_035054063.1

Genes: WP_035053974.1, WP_035053977.1, WP_035053672.1, WP_035053863.1, WP_035054923.1, WP_035054383.1, WP_035054390.1, WP_035054063.1